Lactobacillus hammesii DSM 16381 (Tjmoutinho/Lactobacillus): Fatty Acid Degradation
Organism: Levilactobacillus hammesii DSM 16381
3 reactions and 8 genes.
The model file names no subsystems; reactions are grouped by the subsystem or pathway that their identifiers have in BiGG, VMH, KEGG or MetaCyc, so a group may be only a fragment of its pathway.

1. (S)-3-Hydroxybutanoyl-CoA:NAD+ oxidoreductase, EC 1.1.1.211, 1.1.1.35
   NAD + (S)-3-Hydroxybutyryl-CoA <=> NADH + H+ + Acetoacetyl-CoA  (cytosol)
   Genes: 1423753_._3_._peg_._2430 or 1423753_._3_._peg_._2430

2. Acetyl-CoA:acetyl-CoA C-acetyltransferase, EC 2.3.1.9
   2 Acetyl-CoA <=> CoA + Acetoacetyl-CoA  (cytosol)
   Genes: 1423753_._3_._peg_._126 or 1423753_._3_._peg_._126

3. primary_alcohol:NAD+ oxidoreductase, EC 1.1.1.1, 1.1.1.71
   NAD + 1-Alcohol <=> NADH + H+ + RCHO  (cytosol)
   Genes: 1423753_._3_._peg_._1010 or 1423753_._3_._peg_._1205 or 1423753_._3_._peg_._1451 or 1423753_._3_._peg_._1648 or 1423753_._3_._peg_._1959 or 1423753_._3_._peg_._2059

Genes: 1423753_._3_._peg_._2430, 1423753_._3_._peg_._126, 1423753_._3_._peg_._1010, 1423753_._3_._peg_._1205, 1423753_._3_._peg_._1451, 1423753_._3_._peg_._1648, 1423753_._3_._peg_._1959, 1423753_._3_._peg_._2059